Organism: Litorivita pollutaquae. Proteins placed by automatic annotation (unreviewed entries).

Sub-pathway: L-lysine from L-alpha-aminoadipate (fungal route)
Step 3 of 3: saccharopine dehydrogenase (NAD(+), L-lysine-forming) (EC 1.5.1.7). Genes: DI396_12690 (A0A2V4NAC8)
  L-saccharopine + NAD(+) + H2O = L-lysine + 2-oxoglutarate + NADH + H(+) [RHEA:12440]

Pathway: L-lysine biosynthesis via AAA pathway (amino-acid biosynthesis) in Litorivita pollutaquae.
